Folate Metabolism in Algoriphagus vanfongensis DSM 17529
Subsystem of EMBL GEMs Algoriphagus vanfongensis DSM 17529, a genome-scale metabolic model of Algoriphagus vanfongensis DSM 17529. It holds 13 reactions and 10 genes.
The model file names no subsystems; reactions are grouped by the subsystem or pathway that their identifiers have in BiGG, VMH, KEGG or MetaCyc, so a group may be only a fragment of its pathway.

1. Alkaline phosphatase  Dihydroneopterin (AKP1), EC 3.1.3.1
   2-Amino-4-hydroxy-6-(erythro-1,2,3-trihydroxypropyl)dihydropteridine triphosphate + 3 H2O => Dihydroneopterin + 2 H+ + 3 Phosphate  (cytosol)
   Genes: WP_051316147.1

2. Glycolaldehyde dehydrogenase (GCALDD), EC 1.2.1.21
   Glycolaldehyde + H2O + NAD+ => Glycolate + 2 H+ + NADH  (cytosol)
   Genes: WP_051316073.1

3. 2-amino-4-hydroxy-6-hydroxymethyldihydropteridine diphosphokinase (HPPK)
   ATP + 2 Amino 4 hydroxy 6 hydroxymethyl 7 8 dihydropteridine => AMP + H+ + 2 Amino 4 hydroxy 6 hydroxymethyl 7 8 dihydropteridine diphosphate  (cytosol)
   Genes: WP_026956610.1

4. Dihydropteroate synthase (FOLD3), EC 2.5.1.15
   4-Aminobenzoate + 2 Amino 4 hydroxy 6 hydroxymethyl 7 8 dihydropteridine diphosphate => Dihydropteroate + Diphosphate  (cytosol)
   Genes: WP_026953759.1

5. Methylenetetrahydrofolate dehydrogenase (NADP) (MTHFD), EC 1.5.1.5
   5,10-Methylenetetrahydrofolate + NADP+ <=> 5,10-Methenyltetrahydrofolate + NADPH  (cytosol)
   Genes: WP_026954688.1

6. Methenyltetrahydrofolate cyclohydrolase (MTHFC), EC 3.5.4.9
   H2O + 5,10-Methenyltetrahydrofolate <=> 10-Formyltetrahydrofolate + H+  (cytosol)
   Genes: WP_026954688.1

7. Formyltetrahydrofolate deformylase (FTHFD), EC 3.5.1.10
   10-Formyltetrahydrofolate + H2O => Formate + H+ + 5,6,7,8-Tetrahydrofolate  (cytosol)
   Genes: WP_026956092.1

8. Tetrahydrofolate aminomethyltransferase (THFAT), EC 2.1.2.10
   H2O + 5,10-Methenyltetrahydrofolate => 5-Formyltetrahydrofolate + H+  (cytosol)
   Genes: WP_026956111.1

9. Aminomethyltransferase (FOMETRi), EC 2.1.2.10
   5-Formyltetrahydrofolate + H+ => H2O + 5,10-Methenyltetrahydrofolate  (cytosol)
   Genes: WP_026955296.1

10. 5 formethyltetrahydrofolate cyclo ligase (FTHFCL), EC 6.3.3.2
   5-Formyltetrahydrofolate + ATP => ADP + 5,10-Methenyltetrahydrofolate + Phosphate  (cytosol)
   Genes: WP_026955296.1

11. 5 10 methylenetetrahydrofolatereductase  NADPH (MTHFR3), EC 1.5.1.20
   2 H+ + 5,10-Methylenetetrahydrofolate + NADPH => 5-Methyltetrahydrofolate + NADP+  (cytosol)
   Genes: WP_026954284.1

12. Dihydrofolate reductase (DHFOR2)
   7,8-Dihydrofolate + NADP+ <=> NADPH + Folate  (cytosol)
   Genes: WP_026954218.1

13. Folate reductase (FOLR2), EC 1.5.1.3
   NADPH + Folate => 7,8-Dihydrofolate + NADP+  (cytosol)
   Genes: WP_026954218.1

Genes: WP_051316147.1, WP_026954218.1, WP_026953759.1, WP_026955296.1, WP_026956092.1, WP_051316073.1, WP_026956610.1, WP_026954688.1, WP_026954284.1, WP_026956111.1